Bacterial chemotaxis - Pseudomonas asgharzadehiana
KEGG pathway pasg02030
Organism: Pseudomonas asgharzadehiana (Prokaryotes > Bacteria > other Gammaproteobacteria > Pseudomonas)
Derived from the reference map by orthology, which does not show that the pathway is active here.
Class: Cellular Processes > Cell motility

Chemotaxis is the process by which cells sense chemical gradients in their environment and then move towards more favorable conditions. In chemotaxis, events at the receptors control autophosphorylation of the CheA histidine kinase, and the phosphohistidine is the substrate for the response regulator CheY, which catalyzes the transfer of the phosphoryl group to a conserved aspartate. The resulting CheY-P can interact with the switch mechanism in the motor. This interaction causes a change in behavior, such as in direction or speed of rotation of flagella.

Interactions and regulation (reference wiring, genes placed by orthology)
- KSS96_14255 [cheA]/KSS96_20395 [cheA] activates KSS96_14265 [cheY]/KSS96_20405 [cheY], KSS96_14230 [cheB] group (KSS96_14230 [cheB], KSS96_15235 [cheB], KSS96_20390 [cheB], KSS96_25020 [cheB]) and KSS96_05585 [cheV]/KSS96_20335 [cheV]/KSS96_21915 [cheV] by phosphorylation.
- KSS96_14230 [cheB] group activates and inhibits KSS96_01460 [mcp] group (KSS96_01460 [mcp], KSS96_02815 [mcp], KSS96_02820 [mcp], KSS96_03990 [mcp], KSS96_04825 [mcp], KSS96_08120 [mcp], KSS96_09625 [mcp], KSS96_10320 [mcp], KSS96_11095 [mcp], KSS96_11250 [mcp], KSS96_11600 [mcp], KSS96_12285 [mcp], KSS96_12355 [mcp], KSS96_13075 [mcp], KSS96_13835 [mcp], KSS96_14085 [mcp], KSS96_14250 [mcp], KSS96_14270 [mcp], KSS96_14625 [mcp], KSS96_15020 [mcp], KSS96_15105 [mcp], KSS96_15700 [mcp], KSS96_16125 [mcp], KSS96_16705 [mcp], KSS96_17450 [mcp], KSS96_19495 [mcp], KSS96_21030 [mcp], KSS96_22175 [mcp], KSS96_22925 [mcp], KSS96_23960 [mcp], KSS96_24570 [mcp], KSS96_27860 [mcp]) and KSS96_15860 [aer]/KSS96_21055 [aer] by demethylation.
- KSS96_15860 [aer]/KSS96_21055 [aer] activates the complex of KSS96_14245 [cheW]/KSS96_20365 [cheW]/KSS96_20370 [cheW] + KSS96_14255 [cheA]/KSS96_20395 [cheA].
- KSS96_01460 [mcp] group activates the complex of KSS96_14245 [cheW]/KSS96_20365 [cheW]/KSS96_20370 [cheW] + KSS96_14255 [cheA]/KSS96_20395 [cheA].
- KSS96_14265 [cheY]/KSS96_20405 [cheY] acts indirectly on the complex of fliN/KSS96_21310 [fliN] + fliM + fliG.
- The complex of fliN/KSS96_21310 [fliN] + fliM + fliG acts indirectly on the complex of motA/KSS96_20385 [motA] + motB/motD.
- cheD activates KSS96_01460 [mcp] group and KSS96_15860 [aer]/KSS96_21055 [aer].
- cheR/KSS96_14240 [cheR]/KSS96_15240 [cheR] activates and inhibits KSS96_01460 [mcp] group and KSS96_15860 [aer]/KSS96_21055 [aer] by methylation.
- KSS96_20400 [cheZ] inhibits KSS96_14265 [cheY]/KSS96_20405 [cheY] by dephosphorylation.
- fliN/KSS96_21310 [fliN] inhibits KSS96_14265 [cheY]/KSS96_20405 [cheY] by dephosphorylation.
- D-Ribose activates KSS96_11425 [rbsB] group (KSS96_11425 [rbsB], KSS96_14985 [rbsB], KSS96_17290 [rbsB], KSS96_18775 [rbsB], KSS96_19135 [rbsB]).
- Dipeptide activates KSS96_00100 [dppA] group (KSS96_00100 [dppA], KSS96_04935 [dppA], KSS96_04945 [dppA], KSS96_04950 [dppA], KSS96_04955 [dppA]).

Genes
- KSS96_00100: ABC transporter substrate-binding protein [K12368]
- KSS96_01460: methyl-accepting chemotaxis protein [K03406]
- KSS96_02815: methyl-accepting chemotaxis protein [K03406]
- KSS96_02820: methyl-accepting chemotaxis protein [K03406]
- motA (KSS96_03490): flagellar motor stator protein MotA [K02556]
- motB (KSS96_03495): flagellar motor protein MotB [K02557]
- KSS96_03990: methyl-accepting chemotaxis protein [K03406]
- KSS96_04825: methyl-accepting chemotaxis protein [K03406]
- KSS96_04935: ABC transporter substrate-binding protein [K12368]
- KSS96_04945: ABC transporter substrate-binding protein [K12368]
- KSS96_04950: ABC transporter substrate-binding protein [K12368]
- KSS96_04955: ABC transporter substrate-binding protein [K12368]
- KSS96_05585: chemotaxis protein [K03415]
- KSS96_08120: methyl-accepting chemotaxis protein [K03406]
- KSS96_09625: methyl-accepting chemotaxis protein [K03406]
- KSS96_10320: cache domain-containing protein [K03406]
- KSS96_11095: methyl-accepting chemotaxis protein [K03406]
- KSS96_11250: methyl-accepting chemotaxis protein [K03406]
- KSS96_11425: ABC transporter substrate-binding protein [K10439]
- KSS96_11600: methyl-accepting chemotaxis protein [K03406]
- KSS96_12285: methyl-accepting chemotaxis protein [K03406]
- KSS96_12355: methyl-accepting chemotaxis protein [K03406]
- KSS96_13075: methyl-accepting chemotaxis protein [K03406]
- KSS96_13835: methyl-accepting chemotaxis protein [K03406]
- KSS96_14085: methyl-accepting chemotaxis protein [K03406]
- KSS96_14230: chemotaxis response regulator protein-glutamate methylesterase [K03412; EC 3.1.1.61, 3.5.1.44]
- cheD (KSS96_14235): chemoreceptor glutamine deamidase CheD [K03411; EC 3.5.1.44]
- KSS96_14240: protein-glutamate O-methyltransferase CheR [K00575; EC 2.1.1.80]
- KSS96_14245: chemotaxis protein CheW [K03408]
- KSS96_14250: MCP four helix bundle domain-containing protein [K03406]
- KSS96_14255: chemotaxis protein CheA [K03407; EC 2.7.13.3]
- KSS96_14265: response regulator [K03413]
- KSS96_14270: chemotaxis protein [K03406]
- KSS96_14625: methyl-accepting chemotaxis protein [K03406]
- KSS96_14985: ABC transporter substrate-binding protein [K10439]
- KSS96_15020: PAS domain-containing methyl-accepting chemotaxis protein [K03406]
- KSS96_15105: methyl-accepting chemotaxis protein [K03406]
- KSS96_15235: chemotaxis protein CheB [K03412; EC 3.1.1.61, 3.5.1.44]
- KSS96_15240: protein-glutamate O-methyltransferase CheR [K00575; EC 2.1.1.80]
- KSS96_15700: methyl-accepting chemotaxis protein [K03406]
- KSS96_15860: methyl-accepting chemotaxis protein [K03776]
- KSS96_16125: methyl-accepting chemotaxis protein [K03406]
- KSS96_16705: methyl-accepting chemotaxis protein [K03406]
- KSS96_17290: sugar ABC transporter substrate-binding protein [K10439]
- KSS96_17450: methyl-accepting chemotaxis protein [K03406]
- KSS96_18775: substrate-binding domain-containing protein [K10439]
- KSS96_19135: sugar ABC transporter substrate-binding protein [K10439]
- KSS96_19495: methyl-accepting chemotaxis protein [K03406]
- KSS96_20335: chemotaxis protein CheV [K03415]
- KSS96_20365: chemotaxis protein CheW [K03408]
- KSS96_20370: chemotaxis protein CheW [K03408]
- motD (KSS96_20380): flagellar motor protein MotD [K02557]
- KSS96_20385: flagellar motor protein [K02556]
- KSS96_20390: chemotaxis response regulator protein-glutamate methylesterase [K03412; EC 3.1.1.61, 3.5.1.44]
- KSS96_20395: chemotaxis protein CheA [K03407; EC 2.7.13.3]
- KSS96_20400: protein phosphatase CheZ [K03414]
- KSS96_20405: chemotaxis response regulator CheY [K03413]
- fliN (KSS96_20460): flagellar motor switch protein FliN [K02417]
- fliM (KSS96_20465): flagellar motor switch protein FliM [K02416]
- fliG (KSS96_20510): flagellar motor switch protein FliG [K02410]
- KSS96_21030: methyl-accepting chemotaxis protein [K03406]
- KSS96_21055: methyl-accepting chemotaxis protein [K03776]
- KSS96_21310: FliM/FliN family flagellar motor switch protein [K02417]
- cheR (KSS96_21910): protein-glutamate O-methyltransferase CheR [K00575; EC 2.1.1.80]
- KSS96_21915: chemotaxis protein CheV [K03415]
- KSS96_22175: PAS domain-containing methyl-accepting chemotaxis protein [K03406]
- KSS96_22925: methyl-accepting chemotaxis protein [K03406]
- KSS96_23960: methyl-accepting chemotaxis protein [K03406]
- KSS96_24570: HAMP domain-containing protein [K03406]
- KSS96_25020: chemotaxis protein CheB [K03412; EC 3.1.1.61, 3.5.1.44]
- KSS96_27860: methyl-accepting chemotaxis protein [K03406]

Compounds on the reference map, across all species
L-Aspartate; Dipeptide; D-Ribose; D-Galactose; Maltose; Serine

Related pathways
- Flagellar assembly
